CDP-diacylglycerol biosynthesis in Thermotoga petrophila RKU-1

Class: Phospholipid metabolism. Proteins placed by automatic annotation (unreviewed entries).

Sub-pathway: CDP-diacylglycerol from sn-glycerol 3-phosphate
Step 3 of 3: phosphatidate cytidylyltransferase (EC 2.7.7.41). Genes: Tpet_1386 (A5IMH7)
  a 1,2-diacyl-sn-glycero-3-phosphate + CTP + H(+) = a CDP-1,2-diacyl-sn-glycerol + diphosphate [RHEA:16229]
